L-kynurenine degradation in Cryptococcus neoformans H99

Class: Amino-acid degradation. Proteins placed by automatic annotation (unreviewed entries).

Sub-pathway: L-alanine and anthranilate from L-kynurenine
Step 1 of 1: kynureninase (EC 3.7.1.3). Genes: BNA5 (CNAG_02780, J9VHN5)
  L-kynurenine + H2O = anthranilate + L-alanine + H(+) [RHEA:16813]
  3-hydroxy-L-kynurenine + H2O = 3-hydroxyanthranilate + L-alanine + H(+) [RHEA:25143]
